Cholinergic synapse - Peromyscus maniculatus bairdii (prairie deer mouse)
KEGG pathway pmav04725
Organism: Peromyscus maniculatus bairdii (prairie deer mouse) (Eukaryotes > Animals > Mammals > Rodents)
The steps and any description are KEGG's general ones. This genome's genes are matched to them by orthology.
Only part of this genome's gene assignments is listed here.
Class: Organismal Systems > Nervous system

Interactions and regulation (reference wiring, genes placed by orthology):
Key: -> activation, -| inhibition, => induced expression, =| repressed expression, --- binding, -+- dissociation, ..> indirect effect, -/- lost interaction, ... state change.
Calcium cation -> Prkca/Prkcb/Prkcg
Acetylcholine -> Chrm2; Chrm4; 102923597 [CHRNA7]; Chrm1/Chrm3/Chrm5; Chrm5; Chrm3; Chrm1; Chrna4 group (Chrna4, Chrnb2, Chrna3, Chrnb4, Chrna6, 102923597 [CHRNA7])
Chrm2 -> Gnai3 group (Gnai3, Gnai1, Gnai2, Gnb1, Gnb5, Gng3, Gng4, Gng5, Gng7, Gng10, Gng11, Gng14, Gng12, Gngt1, Gngt2, 121821210 [GNAI], 107400857 [GNG5])
Gnai3 group -| Cacna1a/Cacna1b
Chrm4 -> Gnai3 group
Chrm1 -> Gnaq/Gna11
Gnaq/Gna11 -> Plcb3 group (Plcb3, Plcb2, Plcb4, Plcb1)
Plcb3 group -> D-myo-Inositol 1,4,5-trisphosphate; Diacylglycerol
Diacylglycerol -> Prkca/Prkcb/Prkcg
D-myo-Inositol 1,4,5-trisphosphate -> Itpr1/Itpr2
Chrm3 -> Gnaq/Gna11
Chrm5 -> Gnaq/Gna11
Gnai3 group -> Kcnj3/Kcnj6; Pik3cg/Pik3r6/Pik3r5
Gnai3 group -| Adcy1 group (Adcy1, Adcy2, Adcy3, Adcy4, Adcy5, Adcy6, Adcy7, Adcy8, Adcy9)
Pik3cg/Pik3r6/Pik3r5 -> Hras/Kras/Nras (indirect effect)
Hras/Kras/Nras -> Map2k1 (indirect effect)
Map2k1 -> Mapk3/Mapk1 (phosphorylation)
Mapk3/Mapk1 -> Fos
Adcy1 group -> 3',5'-Cyclic AMP
3',5'-Cyclic AMP -> Prkaca/Prkacb
Prkaca/Prkacb -> Sodium cation/Calcium cation
Prkaca/Prkacb -> Adcy1 group
Prkaca/Prkacb -> Mapk3/Mapk1 (indirect effect)
Sodium cation/Calcium cation -> Camk2a group (Camk2a, Camk2d, Camk2b, Camk2g, Camk4); Fyn
Fyn -> Pik3cb group (Pik3cb, Pik3ca, Pik3cd, Pik3r1, Pik3r2, Pik3r3)
Pik3cb group -> Akt1/Akt2/Akt3 (phosphorylation)
Akt1/Akt2/Akt3 -> Bcl2
Camk2a group -> Mapk3/Mapk1 (indirect effect)
Mapk3/Mapk1 -> Creb1 group (Creb1, Atf4, Creb3l2, Creb3l1, Creb3, Creb3l3, Creb3l4, Creb5) (indirect effect)
Chrna4 group -> Jak2
Jak2 -> Pik3cb group

Genes:
Chat (102920194): choline O-acetyltransferase [K00623; EC 2.3.1.6]
Pik3cb (102906892): phosphatidylinositol-4,5-bisphosphate 3-kinase catalytic subunit alpha/beta/delta [K00922; EC 2.7.1.153]
Pik3ca (102918619): phosphatidylinositol-4,5-bisphosphate 3-kinase catalytic subunit alpha/beta/delta [K00922; EC 2.7.1.153]
Pik3cd (102928290): phosphatidylinositol-4,5-bisphosphate 3-kinase catalytic subunit alpha/beta/delta [K00922; EC 2.7.1.153]
Ache (102905213): acetylcholinesterase [K01049; EC 3.1.1.7]
Bcl2 (102924085): apoptosis regulator Bcl-2 [K02161]
Pik3r1 (102905601): phosphoinositide-3-kinase regulatory subunit alpha/beta/delta [K02649]
Pik3r2 (102908587): phosphoinositide-3-kinase regulatory subunit alpha/beta/delta [K02649]
Pik3r3 (102926430): phosphoinositide-3-kinase regulatory subunit alpha/beta/delta [K02649]
Prkca (102912068): (RefSeq) protein kinase C alpha type isoform X1 [K02677; EC 2.7.11.13]
Hras (102905357): GTPase HRas [K02833]
Chrm1 (102925458): muscarinic acetylcholine receptor M1 [K04129]
Chrm2 (102917110): muscarinic acetylcholine receptor M2 [K04130]
Chrm3 (102922162): muscarinic acetylcholine receptor M3 [K04131]
Chrm4 (102918487): muscarinic acetylcholine receptor M4 [K04132]
Chrm5 (102923972): muscarinic acetylcholine receptor M5 [K04133]
Cacna1a (102908012): voltage-dependent calcium channel P/Q type alpha-1A [K04344]
Prkaca (102906259): (RefSeq) cAMP-dependent protein kinase catalytic subunit alpha isoform X1 [K04345; EC 2.7.11.11]
Prkacb (102911827): (RefSeq) cAMP-dependent protein kinase catalytic subunit beta isoform X1 [K04345; EC 2.7.11.11]
Gng14 (102908025): guanine nucleotide-binding protein G(I)/G(S)/G(O) subunit gamma-12 [K04347]
Gng12 (102925929): guanine nucleotide-binding protein G(I)/G(S)/G(O) subunit gamma-12 [K04347]
Map2k1 (102908507): (RefSeq) dual specificity mitogen-activated protein kinase kinase 1 isoform X1 [K04368; EC 2.7.12.2]
Mapk3 (102904106): (RefSeq) mitogen-activated protein kinase 3 [K04371; EC 2.7.11.24]
Mapk1 (102918009): (RefSeq) mitogen-activated protein kinase 1 [K04371; EC 2.7.11.24]
Atf4 (102903203): cyclic AMP-dependent transcription factor ATF-4 [K04374]
Fos (102918285): proto-oncogene protein c-fos [K04379]
Jak2 (102921378): (RefSeq) tyrosine-protein kinase JAK2 [K04447; EC 2.7.10.2]
Akt1 (102913956): (RefSeq) RAC-alpha serine\/threonine-protein kinase [K04456; EC 2.7.11.1]
Akt2 (102916483): (RefSeq) RAC-beta serine\/threonine-protein kinase isoform X1 [K04456; EC 2.7.11.1]
Akt3 (102925608): (RefSeq) RAC-gamma serine\/threonine-protein kinase isoform X1 [K04456; EC 2.7.11.1]
Camk2a (102913726): (RefSeq) calcium\/calmodulin-dependent protein kinase type II subunit alpha isoform X1 [K04515; EC 2.7.11.17]
Camk2d (102914572): (RefSeq) calcium\/calmodulin-dependent protein kinase type II subunit delta isoform X2 [K04515; EC 2.7.11.17]
Camk2b (102927777): (RefSeq) calcium\/calmodulin-dependent protein kinase type II subunit beta isoform X1 [K04515; EC 2.7.11.17]
Camk2g (102928335): (RefSeq) calcium\/calmodulin-dependent protein kinase type II subunit gamma isoform X33 [K04515; EC 2.7.11.17]
Gnb1 (102902852): guanine nucleotide-binding protein G(I)/G(S)/G(T) subunit beta-1 [K04536]
Gnb5 (102914802): guanine nucleotide-binding protein subunit beta-5 [K04539]
Gng3 (102905449): guanine nucleotide-binding protein G(I)/G(S)/G(O) subunit gamma-3 [K04540]
Gng4 (102918277): guanine nucleotide-binding protein G(I)/G(S)/G(O) subunit gamma-4 [K04541]
Gng5 (102913835): guanine nucleotide-binding protein G(I)/G(S)/G(O) subunit gamma-5 [K04542]
107400857: guanine nucleotide-binding protein G(I)/G(S)/G(O) subunit gamma-5 [K04542]
Gng7 (102920097): guanine nucleotide-binding protein G(I)/G(S)/G(O) subunit gamma-7 [K04543]
Gng10 (143271856): guanine nucleotide-binding protein G(I)/G(S)/G(O) subunit gamma-10 [K04545]
Gng11 (102912616): guanine nucleotide-binding protein G(I)/G(S)/G(O) subunit gamma-11 [K04546]
Gngt1 (102912925): guanine nucleotide-binding protein G(T) subunit gamma-T1 [K04548]
Gngt2 (102906457): guanine nucleotide-binding protein G(I)/G(S)/G(O) subunit gamma-T2 [K04549]
Gnai3 (102914228): guanine nucleotide-binding protein G(i) subunit alpha [K04630]
Gnai1 (102926351): guanine nucleotide-binding protein G(i) subunit alpha [K04630]
Gnai2 (102928816): guanine nucleotide-binding protein G(i) subunit alpha [K04630]
121821210: guanine nucleotide-binding protein G(i) subunit alpha [K04630]
Gnaq (102910077): guanine nucleotide-binding protein G(q) subunit alpha [K04634]
Gna11 (143270227): guanine nucleotide-binding protein subunit alpha-11 [K04635]
Chrna3 (102921288): nicotinic acetylcholine receptor alpha-3 [K04805]
Chrna4 (102903997): nicotinic acetylcholine receptor alpha-4 [K04806]
Chrna6 (102924195): nicotinic acetylcholine receptor alpha-6 [K04808]
102923597: nicotinic acetylcholine receptor alpha-7 [K04809]
Chrnb2 (102909894): nicotinic acetylcholine receptor beta-2 [K04813]
Chrnb4 (102906352): nicotinic acetylcholine receptor beta-4 [K04815]
Cacna1b (102927836): voltage-dependent calcium channel N type alpha-1B [K04849]
Cacna1c (102912159): voltage-dependent calcium channel L type alpha-1C [K04850]
Cacna1d (102927026): voltage-dependent calcium channel L type alpha-1D [K04851]
Cacna1f (102915537): voltage-dependent calcium channel L type alpha-1F [K04853]
Cacna1s (102910259): voltage-dependent calcium channel L type alpha-1S [K04857]
Kcnq1 (102904108): potassium voltage-gated channel KQT-like subfamily member 1 [K04926]
Kcnq2 (102928480): potassium voltage-gated channel KQT-like subfamily member 2 [K04927]
Kcnq3 (102921446): potassium voltage-gated channel KQT-like subfamily member 3 [K04928]
Kcnq4 (102914362): potassium voltage-gated channel KQT-like subfamily member 4 [K04929]
Itpr1 (102906226): inositol 1,4,5-triphosphate receptor type 1 [K04958]
Itpr2 (102915286): inositol 1,4,5-triphosphate receptor type 2 [K04959]
Kcnj2 (102908278): potassium inwardly-rectifying channel subfamily J member 2 [K04996]
Kcnj3 (102917918): potassium inwardly-rectifying channel subfamily J member 3 [K04997]
Kcnj6 (102907853): potassium inwardly-rectifying channel subfamily J member 6 [K05000]
Kcnj12 (102909873): potassium inwardly-rectifying channel subfamily J member 12/18 [K05005]
Kcnj14 (102915377): potassium inwardly-rectifying channel subfamily J member 14 [K05007]
Fyn (102905501): (RefSeq) tyrosine-protein kinase Fyn isoform X1 [K05703; EC 2.7.10.2]
Plcb3 (102908345): phosphatidylinositol phospholipase C, beta [K05858; EC 3.1.4.11]
Plcb2 (102920318): phosphatidylinositol phospholipase C, beta [K05858; EC 3.1.4.11]
Plcb4 (102921461): phosphatidylinositol phospholipase C, beta [K05858; EC 3.1.4.11]
Plcb1 (102921769): phosphatidylinositol phospholipase C, beta [K05858; EC 3.1.4.11]
Camk4 (102902995): (RefSeq) calcium\/calmodulin-dependent protein kinase type IV isoform X1 [K05869; EC 2.7.11.17]
Creb1 (102909153): cyclic AMP-responsive element-binding protein 1 [K05870]
Kras (102914260): GTPase KRas [K07827]
Nras (102928135): GTPase NRas [K07828]
Adcy1 (102907490): adenylate cyclase 1 [K08041; EC 4.6.1.1]
Adcy2 (102910192): adenylate cyclase 2 [K08042; EC 4.6.1.1]
Adcy3 (102929035): adenylate cyclase 3 [K08043; EC 4.6.1.1]
Adcy4 (102916432): adenylate cyclase 4 [K08044; EC 4.6.1.1]
Adcy5 (102925762): adenylate cyclase 5 [K08045; EC 4.6.1.1]
Adcy6 (102911359): adenylate cyclase 6 [K08046; EC 4.6.1.1]
Adcy7 (102912717): adenylate cyclase 7 [K08047; EC 4.6.1.1]
Adcy8 (102916089): adenylate cyclase 8 [K08048; EC 4.6.1.1]
Adcy9 (102903436): adenylate cyclase 9 [K08049; EC 4.6.1.1]
Creb5 (102923834): cyclic AMP-responsive element-binding protein 5 [K09047]
Creb3l2 (102916492): cyclic AMP-responsive element-binding protein 3 [K09048]
Creb3l1 (102917159): cyclic AMP-responsive element-binding protein 3 [K09048]
Creb3 (102918401): cyclic AMP-responsive element-binding protein 3 [K09048]
Creb3l3 (102919478): cyclic AMP-responsive element-binding protein 3 [K09048]
Creb3l4 (102925975): cyclic AMP-responsive element-binding protein 3 [K09048]
Slc5a7 (102908729): solute carrier family 5 (high affinity choline transporter), member 7 [K14387]
Slc18a3 (102911897): MFS transporter, DHA1 family, solute carrier family 18 (vesicular acetylcholine transporter), member A3 [K14636]
Prkcb (102903918): (RefSeq) protein kinase C beta type isoform X2 [K19662; EC 2.7.11.13]
Prkcg (102916546): (RefSeq) protein kinase C gamma type isoform X1 [K19663; EC 2.7.11.13]
Pik3cg (102920871): phosphatidylinositol-4,5-bisphosphate 3-kinase catalytic subunit gamma [K21289; EC 2.7.1.153]
Pik3r6 (102908837): phosphoinositide-3-kinase regulatory subunit 5/6 [K21290]
Pik3r5 (102909351): phosphoinositide-3-kinase regulatory subunit 5/6 [K21290]
